# Coenzyme metabolism > iron-sulfur cluster assembly machinery > plastidial SUF system > assembly phase > SUF-SE sulfur transfer complex

Organism: Hordeum vulgare
Source: MapMan bin assignment (PLAZA 5.0)

Coenzyme metabolism > iron-sulfur cluster assembly machinery > plastidial SUF system > assembly phase > SUF-SE sulfur transfer complex > cysteine desulfurase component NFS2 (1):
Horvu_MOREX_4H01G155200

Coenzyme metabolism > iron-sulfur cluster assembly machinery > plastidial SUF system > assembly phase > SUF-SE sulfur transfer complex > component SUF-E1 (2):
- Horvu_MOREX_5H01G292000
- Horvu_MOREX_3H01G133600

Coenzyme metabolism > iron-sulfur cluster assembly machinery > plastidial SUF system > assembly phase > SUF-SE sulfur transfer complex > cysteine desulfurase activator component SUF-E2/3 (1):
- Horvu_MOREX_5H01G181500

Identifier: 7.11.1.1.2
Parent bin: Coenzyme metabolism > iron-sulfur cluster assembly machinery > plastidial SUF system > assembly phase
Child terms with annotated genes: Coenzyme metabolism > iron-sulfur cluster assembly machinery > plastidial SUF system > assembly phase > SUF-SE sulfur transfer complex > cysteine desulfurase component NFS2 (1); Coenzyme metabolism > iron-sulfur cluster assembly machinery > plastidial SUF system > assembly phase > SUF-SE sulfur transfer complex > component SUF-E1 (2); Coenzyme metabolism > iron-sulfur cluster assembly machinery > plastidial SUF system > assembly phase > SUF-SE sulfur transfer complex > cysteine desulfurase activator component SUF-E2/3 (1)
